A KEGG organism pathway
Organism: Propionimicrobium sp. PCR01-08-3 (Prokaryotes > Bacteria > Actinomycetota > Propionimicrobium)
Derived from the reference map by orthology, which does not show that the pathway is active here.

Reaction sequence 1 (genes listed for only part of it):
Step 1: D-Galactose <=> alpha-D-Galactose (R10619, EC 5.1.3.3). Catalysed by aldose 1-epimerase: QQ658_12920.
Step 2: alpha-D-Galactose => alpha-D-Galactose 1-phosphate. ATP + alpha-D-Galactose <=> ADP + alpha-D-Galactose 1-phosphate (R01092, EC 2.7.1.6). Catalysed by galactokinase: QQ658_09550.
Step 3: alpha-D-Galactose 1-phosphate + UDP-glucose <=> UDP-alpha-D-galactose + D-Glucose 1-phosphate. Reaction R00955. No gene is listed for this step.
Step 4: UDP-alpha-D-galactose <=> UDP-glucose. UDP-glucose <=> UDP-alpha-D-galactose (R00291, EC 5.1.3.2). Catalysed by UDP-glucose 4-epimerase: galE (QQ658_14200).

Further reactions:
2-Dehydro-3-deoxy-D-galactonate => 2-Dehydro-3-deoxy-6-phospho-D-galactonate. ATP + 2-Dehydro-3-deoxy-D-galactonate <=> ADP + 2-Dehydro-3-deoxy-6-phospho-D-galactonate (R03387, EC 2.7.1.58). Catalysed by 2-dehydro-3-deoxygalactonokinase: QQ658_01510.
2-Dehydro-3-deoxy-6-phospho-D-galactonate => D-Glyceraldehyde 3-phosphate. 2-Dehydro-3-deoxy-6-phospho-D-galactonate <=> Pyruvate + D-Glyceraldehyde 3-phosphate (R01064, EC 4.1.2.21). Catalysed by 2-dehydro-3-deoxyphosphogalactonate aldolase: QQ658_01515.
D-Tagatose 6-phosphate <=> D-Tagatose 1,6-bisphosphate. D-Tagatose 6-phosphate + ATP <=> D-Tagatose 1,6-bisphosphate + ADP (R03236, EC 2.7.1.11). Catalysed by ATP-dependent phosphofructokinase / diphosphate-dependent phosphofructokinase: QQ658_09320.
D-Tagatose 1,6-bisphosphate <=> Glycerone phosphate + D-Glyceraldehyde 3-phosphate (R01069, EC 4.1.2.40). Catalysed by tagatose 1,6-diphosphate aldolase GatY/KbaY: QQ658_09330.
D-Galactose <=> D-Tagatose (R13545, EC 5.3.1.4). Catalysed by L-arabinose isomerase: araA (QQ658_12935).
alpha-D-Glucose <=> alpha-D-Glucose 6-phosphate. ATP + alpha-D-Glucose <=> ADP + alpha-D-Glucose 6-phosphate (R01786, EC 2.7.1.2). Catalysed by glucokinase: QQ658_12875.
Sucrose => D-Glucose + D-Fructose. Sucrose + H2O <=> D-Fructose + D-Glucose (R00801, EC 3.2.1.20, 3.2.1.26). Catalysed by alpha-glucosidase: QQ658_09670; beta-fructofuranosidase: QQ658_03555.
Raffinose => Melibiose. Raffinose + H2O <=> Melibiose + D-Fructose (R02410, EC 3.2.1.26). Catalysed by beta-fructofuranosidase: QQ658_03555.
Stachyose => D-Gal alpha 1->6D-Gal alpha 1->6D-Glucose. Stachyose + H2O <=> D-Gal alpha 1->6D-Gal alpha 1->6D-Glucose + D-Fructose (R03635, EC 3.2.1.26). Catalysed by beta-fructofuranosidase: QQ658_03555.
D-Glucose 1-phosphate <=> UDP-glucose. UTP + D-Glucose 1-phosphate <=> Diphosphate + UDP-glucose (R00289, EC 2.7.7.9). Catalysed by UTP--glucose-1-phosphate uridylyltransferase: QQ658_01530.
D-Glucose 1-phosphate <=> alpha-D-Glucose 6-phosphate (R00959, EC 5.4.2.2). Catalysed by phosphoglucomutase: pgm (QQ658_05665).

Compounds on the reference map, across all species:
UDP-glucose; D-Glucose; UDP-alpha-D-galactose; D-Fructose 6-phosphate; Sucrose; D-Fructose; D-Glucose 1-phosphate; Glycerone phosphate; Glycerol; D-Glyceraldehyde 3-phosphate; D-Galactose; myo-Inositol; D-Mannose; Lactose; alpha-D-Glucose; alpha-D-Galactose 1-phosphate; Raffinose; D-Glyceraldehyde; alpha-D-Glucose 6-phosphate; D-Sorbitol; D-Tagatose; D-Galactonate; alpha-D-Galactose; D-Tagatose 6-phosphate; D-Galactose 6-phosphate; N-Acetyl-D-galactosamine; 2-Dehydro-3-deoxy-D-galactonate; alpha-D-Galactosyl-(1->3)-1D-myo-inositol; 2-Dehydro-3-deoxy-6-phospho-D-galactonate; Stachyose; Galactitol; D-Galactosamine; D-Galactono-1,5-lactone; D-Galactono-1,4-lactone; UDP-alpha-D-galactofuranose; D-Tagatose 1,6-bisphosphate; Lactose 6'-phosphate; Melibiitol; Epimelibiose; 3-beta-D-Galactosyl-sn-glycerol; Melibiose; D-Gal alpha 1->6D-Gal alpha 1->6D-Glucose; Galactan; Galactitol 1-phosphate; N-Acetyl-D-galactosamine 6-phosphate; D-Galactosamine 6-phosphate

The pathway described above: Galactose metabolism - Propionimicrobium sp. PCR01-08-3
KEGG pathway prop00052
Class: Metabolism > Carbohydrate metabolism

Related pathways:
Glycolysis / Gluconeogenesis; Pentose phosphate pathway; Pentose and glucuronate interconversions; Fructose and mannose metabolism; Amino sugar and nucleotide sugar metabolism
